# Fabp4
Organism: Mus musculus (translated from human by orthology)
Identifier: P04117
Protein name: Fatty acid-binding protein, adipocyte

Regulation collected from pathway and interaction resources:
- Insr (Insulin receptor) acts on Fabp4 [HPRD, HPRD-phos, PhosphoPoint, PhosphoSite, REACH, SIGNOR, Sparser, iPTMnet, phosphoELM; PMID 1648089, 8463311, 1956339]
- Acp1 acts on Fabp4 [DEPOD, HPRD; PMID 1304913]
- Ppara (Peroxisome proliferator-activated receptor alpha) activates Fabp4 [SPIKE; PMID 20813756]
- Signalling regulators without a cited paper, each activates Fabp4: Fos, Jun, Nek6, Rxra, Rxrb, Rxrg [Wang]
- Aebp1 (Adipocyte enhancer-binding protein 1) represses transcription of Fabp4 [ExTRI, GOA; PMID 15654748, 16538615]
- Cebpa (CCAAT/enhancer-binding protein alpha) induces transcription of Fabp4 [ExTRI, NTNU.Curated; PMID 15110775, 15158467]
- Ppara (Peroxisome proliferator-activated receptor alpha) induces transcription of Fabp4 [ExTRI, NTNU.Curated, TRRUST, DoRothEA confidence D; PMID 17541509, 19717768]
- Aebp2 (Zinc finger protein AEBP2) represses transcription of Fabp4 [GOA; PMID 10329662]
- Asxl1 (Polycomb group protein ASXL1) induces transcription of Fabp4 [TRRUST; PMID 21047783]
- E2f4 (Transcription factor E2F4) regulates transcription of Fabp4 [HTRIdb; PMID 17531812]
- Foxo1 (Forkhead box protein O1) induces transcription of Fabp4 [ExTRI, GEREDB, NTNU.Curated, TRRUST, DoRothEA confidence D; PMID 20102700]
- Phosphorylation at Tyr20 by Insr [HPRD, KEA, PhosphoSite, REACH, SIGNOR, Sparser, phosphoELM; PMID 1648089, 8463311, 1956339]
- Binding partners, no direction known: Lipe [BioGRID, HINT, HPRD, Lit-BM-17; PMID 15456755, 17785468, 10318917]; Vim [HPRD, Lit-BM-17, SPIKE; PMID 16169070, 21900206]